Organism: Pseudomonas cerasi. Proteins placed by automatic annotation (unreviewed entries).

Member: chorismate lyase (EC 4.1.3.40). Genes: ubiC (PL963_05216, A0A1A7GH54)
  chorismate = 4-hydroxybenzoate + pyruvate [RHEA:16505]
Member: 4-hydroxybenzoate polyprenyltransferase (EC 2.5.1.39). Genes: ubiA (PL963_05217, A0A1A7GH64)
  all-trans-octaprenyl diphosphate + 4-hydroxybenzoate = 4-hydroxy-3-(all-trans-octaprenyl)benzoate + diphosphate [RHEA:27782]
Member: 2-methoxy-6-polyprenyl-1,4-benzoquinol methylase (EC 2.1.1.201); demethylmenaquinone methyltransferase (EC 2.1.1.163). Genes: ubiE (PL963_04947, A0A193SW89)
  a 2-methoxy-6-(all-trans-polyprenyl)benzene-1,4-diol + S-adenosyl-L-methionine = a 5-methoxy-2-methyl-3-(all-trans-polyprenyl)benzene-1,4-diol + S-adenosyl-L-homocysteine + H(+) [RHEA:28286]
  a 2-demethylmenaquinol + S-adenosyl-L-methionine = a menaquinol + S-adenosyl-L-homocysteine + H(+) [RHEA:42640]
Member: 4-hydroxy-3-polyprenylbenzoate decarboxylase (EC 4.1.1.98). Genes: ubiD (PL963_05029, A0A193SY57)
  a 4-hydroxy-3-(all-trans-polyprenyl)benzoate + H(+) = a 2-(all-trans-polyprenyl)phenol + CO2 [RHEA:41680]
Member: 3-demethylubiquinol 3-O-methyltransferase (EC 2.1.1.64); 2-polyprenyl-6-hydroxyphenol methylase (EC 2.1.1.222). Genes: ubiG (PL963_01669, A0A193SPD7)
  a 3-demethylubiquinol + S-adenosyl-L-methionine = a ubiquinol + S-adenosyl-L-homocysteine + H(+) [RHEA:44380]
  a 3-(all-trans-polyprenyl)benzene-1,2-diol + S-adenosyl-L-methionine = a 2-methoxy-6-(all-trans-polyprenyl)phenol + S-adenosyl-L-homocysteine + H(+) [RHEA:31411]
Member: 3-demethoxyubiquinol 3-hydroxylase (EC 1.14.99.60). Genes: coq7 (PL963_00697, A0A193SIZ2)
  a 5-methoxy-2-methyl-3-(all-trans-polyprenyl)benzene-1,4-diol + AH2 + O2 = a 3-demethylubiquinol + A + H2O [RHEA:50908]
Other members. Genes: ubiK (PL963_00192, A0A193SHT5), ubiJ (PL963_04948, A0A193SVP3), PL963_05011 (A0A193SWC1), ubiI (PL963_05010, A0A193SX24), ubiB (PL963_04949, A0A193SY21)

Pathway: ubiquinone biosynthesis (cofactor biosynthesis) in Pseudomonas cerasi.
